Cofactor and Prosthetic Group Biosynthesis in Domibacillus tundrae PAMC 80007
Subsystem of EMBL GEMs Domibacillus tundrae PAMC 80007, a genome-scale metabolic model of Domibacillus tundrae PAMC 80007. It holds 97 reactions and 93 genes.
The model file names no subsystems; reactions are grouped by the subsystem or pathway that their identifiers have in BiGG, VMH, KEGG or MetaCyc, so a group may be only a fragment of its pathway.

reaction | equation | compartment | EC | gene rule | PMID
ACPS1: Acyl-carrier protein synthase | Apoprotein + Coenzyme A → Acyl carrier protein + H+ + Adenosine 3',5'-bisphosphate | cytosol | 2.7.8.7 | WP_046179978.1 | -
ADCS: 4-amino-4-deoxychorismate synthase | Chorismate + L-Glutamine → 4-amino-4-deoxychorismate + L-Glutamate | cytosol | 2.6.1.85 | WP_046179387.1 and WP_046179388.1 | -
ADCL: 4-aminobenzoate synthase | 4-amino-4-deoxychorismate → 4-Aminobenzoate + H+ + Pyruvate | cytosol | 4.1.3.38 | WP_046178723.1 or WP_046179389.1 | -
DXPS: 1-deoxy-D-xylulose 5-phosphate synthase | Glyceraldehyde 3-phosphate + H+ + Pyruvate → CO2 + 1-deoxy-D-xylulose 5-phosphate | cytosol | 2.2.1.7 | WP_046180427.1 | -
DXPRIi: 1-deoxy-D-xylulose reductoisomerase | 1-deoxy-D-xylulose 5-phosphate + H+ + Nicotinamide adenine dinucleotide phosphate - reduced → 2-C-methyl-D-erythritol 4-phosphate + Nicotinamide adenine dinucleotide phosphate | cytosol | 1.1.1.267 | WP_046179203.1 | -
MEPCT: 2-C-methyl-D-erythritol 4-phosphate cytidylyltransferase | 2-C-methyl-D-erythritol 4-phosphate + CTP + H+ → 4-(cytidine 5'-diphospho)-2-C-methyl-D-erythritol + Diphosphate | cytosol | 2.7.7.60 | WP_046180713.1 | -
CDPMEK: 4-(cytidine 5'-diphospho)-2-C-methyl-D-erythritol kinase | 4-(cytidine 5'-diphospho)-2-C-methyl-D-erythritol + ATP → 2-phospho-4-(cytidine 5'-diphospho)-2-C-methyl-D-erythritol + ADP + H+ | cytosol | 2.7.1.148 | WP_046181298.1 | -
MECDPS: 2-C-methyl-D-erythritol 2,4-cyclodiphosphate synthase | 2-phospho-4-(cytidine 5'-diphospho)-2-C-methyl-D-erythritol → 2-C-methyl-D-erythritol 2,4-cyclodiphosphate + CMP | cytosol | 4.6.1.12 | WP_046180712.1 | -
MECDPDH2: 2C-methyl-D-erythritol 2,4 cyclodiphosphate dehydratase | 2-C-methyl-D-erythritol 2,4-cyclodiphosphate + Nicotinamide adenine dinucleotide - reduced → 1-hydroxy-2-methyl-2-(E)-butenyl 4-diphosphate + H2O + Nicotinamide adenine dinucleotide | cytosol | - | WP_046178788.1 | -
DMPPS: 1-hydroxy-2-methyl-2-(E)-butenyl 4-diphosphate reductase (dmpp) | H+ + 1-hydroxy-2-methyl-2-(E)-butenyl 4-diphosphate + Nicotinamide adenine dinucleotide - reduced → Dimethylallyl diphosphate + H2O + Nicotinamide adenine dinucleotide | cytosol | 1.17.1.2 | WP_046178779.1 or WP_046180492.1 | -
DMATT: Dimethylallyltranstransferase | Dimethylallyl diphosphate + Isopentenyl diphosphate → Geranyl diphosphate + Diphosphate | cytosol | 2.5.1.1 | WP_046180600.1 | -
GRTT: Geranyltranstransferase | Geranyl diphosphate + Isopentenyl diphosphate → Farnesyl diphosphate + Diphosphate | cytosol | 2.5.1.10 | WP_046180600.1 | -
OCTDPS: Octaprenyl pyrophosphate synthase | Farnesyl diphosphate + 5 Isopentenyl diphosphate → All-trans-Octaprenyl diphosphate + 5 Diphosphate | cytosol | 2.5.1.90 | - | -
DHNAOT: 1,4-dihydroxy-2-naphthoate octaprenyltransferase | 1,4-Dihydroxy-2-naphthoate + All-trans-Octaprenyl diphosphate → 2-Demethylmenaquinone 8 + CO2 + H+ + Diphosphate | cytosol | - | - | -
AMMQT8_2: S-adenosylmethione:2-demethylmenaquinone methyltransferase | 2-Demethylmenaquinone 8 + S-Adenosyl-L-methionine → S-Adenosyl-L-homocysteine + H+ + Menaquinone 8 | cytosol | - | WP_046179391.1 or WP_046180746.1 | -
HBZOPT: Hydroxybenzoate octaprenyltransferase | 4-Hydroxybenzoate + All-trans-Octaprenyl diphosphate → 3-Octaprenyl-4-hydroxybenzoate + Diphosphate | cytosol | 2.5.1.39 | - | -
OPHBDC: Octaprenyl-hydroxybenzoate decarboxylase | 3-Octaprenyl-4-hydroxybenzoate + H+ → 2-Octaprenylphenol + CO2 | cytosol | 4.1.1.98 | WP_046179493.1 or WP_046179496.1 or (WP_046179493.1 and WP_046179496.1) | -
OPHHX: 2-Octaprenylphenol hydroxylase | 2-Octaprenylphenol + 0.5 O2 → 2-Octaprenyl-6-hydroxyphenol | cytosol | - | WP_046179854.1 | -
IPDDI: Isopentenyl-diphosphate D-isomerase | Isopentenyl diphosphate ⇌ Dimethylallyl diphosphate | cytosol | 5.3.3.2 | WP_046180493.1 | -
IPDPS: 1-hydroxy-2-methyl-2-(E)-butenyl 4-diphosphate reductase (ipdp) | H+ + 1-hydroxy-2-methyl-2-(E)-butenyl 4-diphosphate + Nicotinamide adenine dinucleotide - reduced → H2O + Isopentenyl diphosphate + Nicotinamide adenine dinucleotide | cytosol | 1.17.1.2 | WP_046178779.1 or WP_046180492.1 | -
THZPSN: Thiazole phosphate synthesis | ATP + L-Cysteine + 1-deoxy-D-xylulose 5-phosphate + L-Tyrosine → 4-Methyl-5-(2-phosphoethyl)-thiazole + L-Alanine + AMP + CO2 + H+ + H2O + Diphosphate + 4-Hydroxy-benzyl alcohol | cytosol | - | WP_046181148.1 or (WP_046178563.1 and WP_046180821.1) | -
TMPPP: Thiamine-phosphate diphosphorylase | 2-Methyl-4-amino-5-hydroxymethylpyrimidine diphosphate + 4-Methyl-5-(2-phosphoethyl)-thiazole + H+ → Diphosphate + Thiamin monophosphate | cytosol | 2.5.1.3 | WP_046179746.1 or WP_052728613.1 | -
TMPK: Thiamine-phosphate kinase | ATP + Thiamin monophosphate → ADP + Thiamine diphosphate | cytosol | 2.7.4.16 | - | -
TDP: Thiamin pyrophosphatase | H2O + Thiamine diphosphate → H+ + Phosphate + Thiamin monophosphate | cytosol | 3.6.1.15 | WP_046178917.1 | -
THMDP: Acidphosphatase | 2 H2O + Thiamine diphosphate → H+ + 2 Phosphate + Thiamin | cytosol | 3.1.3.2 | - | -
DHFS: Dihydrofolate synthase | ATP + Dihydropteroate + L-Glutamate → ADP + 7,8-Dihydrofolate + H+ + Phosphate | cytosol | 6.3.2.17 | WP_046178654.1 | -
DHFR: Dihydrofolate reductase | 7,8-Dihydrofolate + H+ + Nicotinamide adenine dinucleotide phosphate - reduced ⇌ Nicotinamide adenine dinucleotide phosphate + 5,6,7,8-Tetrahydrofolate | cytosol | 1.5.1.3 | WP_046180136.1 or WP_046181204.1 | -
GLUTRS: Glutamyl-tRNA synthetase | ATP + L-Glutamate + TRNA (Glu) → AMP + L-Glutamyl-tRNA(Glu) + Diphosphate | cytosol | 6.1.1.24 | WP_046180711.1 | -
GLUTRR: Glutamyl-tRNA reductase | L-Glutamyl-tRNA(Glu) + H+ + Nicotinamide adenine dinucleotide phosphate - reduced → L-Glutamate 1-semialdehyde + Nicotinamide adenine dinucleotide phosphate + TRNA (Glu) | cytosol | 1.2.1.70 | WP_046178646.1 | -
G1SAT: Glutamate-1-semialdehyde aminotransferase | L-Glutamate 1-semialdehyde ⇌ 5-Amino-4-oxopentanoate | cytosol | 5.4.3.8 | WP_046178651.1 or WP_046181333.1 | -
PPBNGS: Porphobilinogen synthase | 2 5-Amino-4-oxopentanoate → H+ + 2 H2O + Porphobilinogen | cytosol | 4.2.1.24 | WP_046178650.1 | -
HMBS: Hydroxymethylbilane synthase | H2O + 4 Porphobilinogen → Hydroxymethylbilane + 4 Ammonium | cytosol | 4.3.1.8 | WP_046178648.1 | -
UPP3S: Uroporphyrinogen-III synthase | Hydroxymethylbilane → H2O + Uroporphyrinogen III | cytosol | 4.2.1.75 | WP_046178649.1 | -
UPPDC1: Uroporphyrinogen decarboxylase (uroporphyrinogen III) | 4 H+ + Uroporphyrinogen III → 4 CO2 + Coproporphyrinogen III | cytosol | 4.1.1.37 | WP_046179906.1 | -
CPPPGO: Coproporphyrinogen oxidase (O2 required) | Coproporphyrinogen III + 2 H+ + O2 → 2 CO2 + 2 H2O + Protoporphyrinogen IX | cytosol | 1.3.3.3 | WP_046178749.1 | -
PPPGO: Protoporphyrinogen oxidase (aerobic) | 1.5 O2 + Protoporphyrinogen IX → 3 H2O + Protoporphyrin | cytosol | 1.3.3.4 | WP_046178348.1 or WP_082091472.1 | -
FCLT: Ferrochelatase | Fe2+ + Protoporphyrin → 2 H+ + Protoheme | cytosol | 4.99.1.1 | - | -
AMMQLT8: S-adenosylmethione:2-demthylmenaquinole methyltransferase (menaquinone 8) | 2-Demethylmenaquinol 8 + S-Adenosyl-L-methionine → S-Adenosyl-L-homocysteine + H+ + Menaquinol 8 | cytosol | 2.1.1.163 | WP_046180746.1 or WP_082091592.1 | -
AMPMS2: 4-amino-2-methyl-5-phosphomethylpyrimidine synthetase | 5-amino-1-(5-phospho-D-ribosyl)imidazole + H2O + Nicotinamide adenine dinucleotide → 4-Amino-2-methyl-5-phosphomethylpyrimidine + 2 Formate + 3 H+ + Nicotinamide adenine dinucleotide - reduced | cytosol | - | WP_046180001.1 | -
PMPK: Phosphomethylpyrimidine kinase | 4-Amino-2-methyl-5-phosphomethylpyrimidine + ATP → 2-Methyl-4-amino-5-hydroxymethylpyrimidine diphosphate + ADP | cytosol | 2.7.4.7 | WP_046179085.1 or WP_046179747.1 | -
2MAHMP: 2-Methyl-4-amino-5-hydroxymethylpyrimidine diphosphatase | 2-Methyl-4-amino-5-hydroxymethylpyrimidine diphosphate + H2O → 4-Amino-2-methyl-5-phosphomethylpyrimidine + H+ + Phosphate | cytosol | - | WP_046178917.1 or WP_046180153.1 | -
ASP1DC: Aspartate 1-decarboxylase | L-Aspartate + H+ → Beta-Alanine + CO2 | cytosol | 4.1.1.15 | WP_046180524.1 | -
PANTS: Pantothenate synthase | Beta-Alanine + ATP + (R)-Pantoate → AMP + H+ + (R)-Pantothenate + Diphosphate | cytosol | 6.3.2.1 | WP_046180523.1 | -
PNTK: Pantothenate kinase | ATP + (R)-Pantothenate → D-4'-Phosphopantothenate + ADP + H+ | cytosol | 2.7.1.33 | WP_046181279.1 or WP_082091566.1 | -
ASPO6: L-aspartate oxidase | L-Aspartate + O2 → H+ + Hydrogen peroxide + Iminoaspartate | cytosol | 1.4.3.16 | WP_046178945.1 | -
QULNS: Quinolinate synthase | Dihydroxyacetone phosphate + Iminoaspartate → 2 H2O + Phosphate + Quinolinate | cytosol | 2.5.1.72 | WP_046178688.1 | -
NNDPR: Nicotinate-nucleotide diphosphorylase (carboxylating) | 2 H+ + 5-Phospho-alpha-D-ribose 1-diphosphate + Quinolinate → CO2 + Nicotinate D-ribonucleotide + Diphosphate | cytosol | 2.4.2.19 | WP_046178687.1 | -
BTS3r: Biotin synthase | Dethiobiotin + 2 Sulfur ⇌ Biotin + Hydrogen sulfide | cytosol | 2.8.1.6 | WP_046178755.1 | -
CPMPS: Cyclic pyranopterin monophosphate synthase | GTP + H2O → Cyclic pyranopterin monophosphate + Diphosphate | cytosol | 4.1.99.18 | - | -
MPTS: Molybdopterin synthase | Cyclic pyranopterin monophosphate + Cu2+ + 2 MoaD Protein with thiocarboxylate → 5 H+ + 2 MoaD Protein with carboxylate + Molybdopterin | cytosol | - | - | -
MPTSS: Molybdopterin synthase sulfurylase | ATP + H+ + MoaD Protein with carboxylate → MoaD Protein with bound AMP + Diphosphate | cytosol | - | WP_046178711.1 or WP_046181146.1 | -
MOADSUx: MoaD sulfuration (nadh, assumed) | IscS with bound sulfur + MoaD Protein with bound AMP + Nicotinamide adenine dinucleotide - reduced → AMP + IscS sulfur acceptor protein + MoaD Protein with thiocarboxylate + Nicotinamide adenine dinucleotide | cytosol | - | - | -
ICYSDS: ISC Cysteine desulfuration | L-Cysteine + IscS sulfur acceptor protein → L-Alanine + IscS with bound sulfur | cytosol | - | WP_046178562.1 or WP_046178716.1 | -
MPTAT: Molybdopterin adenylyltransferase | ATP + H+ + Molybdopterin → Adenylated molybdopterin + Diphosphate | cytosol | 2.7.7.75 | WP_046180822.1 | -
BMOCOS: Bis-molybdenum cofactor synthase | Molybdenum cofactor + Adenylated molybdopterin → AMP + Bis-molybdenum cofactor + Cu2+ | cytosol | - | WP_046180825.1 | -
BMOGDS1: Bis-molybdopterin guanine dinucleotide synthase (single GDP) | Bis-molybdenum cofactor + GTP + H+ → Bis-molybdopterin mono-guanine dinucleotide + Diphosphate | cytosol | - | WP_046180053.1 | -
BMOGDS2: Bis-molybdopterin guanine dinucleotide synthase | Bis-molybdopterin mono-guanine dinucleotide + GTP + H+ → Bis-molybdopterin guanine dinucleotide + Diphosphate | cytosol | - | WP_046180053.1 | -
MOCOS: Molybdenum cofactor synthase | 2 H+ + Molybdate + Adenylated molybdopterin → AMP + Cu2+ + H2O + Molybdenum cofactor | cytosol | - | WP_046180825.1 | -
DB4PS: 3,4-Dihydroxy-2-butanone-4-phosphate synthase | D-Ribulose 5-phosphate → 3,4-dihydroxy-2-butanone 4-phosphate + Formate + H+ | cytosol | 4.1.99.12 | WP_046180917.1 | -
RBFSa: Riboflavin synthase | 4-(1-D-Ribitylamino)-5-aminouracil + 3,4-dihydroxy-2-butanone 4-phosphate → 6,7-Dimethyl-8-(1-D-ribityl)lumazine + 2 H2O + Phosphate | cytosol | 2.5.1.78 | WP_046180916.1 and WP_046180918.1 | -
RBFSb: Riboflavin synthase | 2 6,7-Dimethyl-8-(1-D-ribityl)lumazine → 4-(1-D-Ribitylamino)-5-aminouracil + Riboflavin | cytosol | 2.5.1.9 | WP_046180916.1 or (WP_046180916.1 and WP_046180918.1) | -
RBFK: Riboflavin kinase | ATP + Riboflavin → ADP + FMN + H+ | cytosol | 2.7.1.26 | WP_046179214.1 or WP_046180110.1 | -
FMNAT: FMN adenylyltransferase | ATP + FMN + H+ → Flavin adenine dinucleotide oxidized + Diphosphate | cytosol | 2.7.7.2 | WP_046179214.1 or WP_046180110.1 | -
FMNRx: FMN reductase | FMN + H+ + Nicotinamide adenine dinucleotide - reduced → Reduced FMN + Nicotinamide adenine dinucleotide | cytosol | 1.5.1.42 | WP_046180895.1 | -
FADRx: FAD reductase | Flavin adenine dinucleotide oxidized + H+ + Nicotinamide adenine dinucleotide - reduced → Flavin adenine dinucleotide reduced + Nicotinamide adenine dinucleotide | cytosol | 1.5.1.45 | WP_046180119.1 | -
GTHOr: Glutathione oxidoreductase | Oxidized glutathione + H+ + Nicotinamide adenine dinucleotide phosphate - reduced ⇌ 2 Reduced glutathione + Nicotinamide adenine dinucleotide phosphate | cytosol | 1.8.1.7 | - | -
GTPCI: GTP cyclohydrolase I | GTP + H2O → 2-Amino-4-hydroxy-6-(erythro-1,2,3-trihydroxypropyl)dihydropteridine triphosphate + Formate + H+ | cytosol | 3.5.4.16 | WP_046179435.1 or WP_046180497.1 | -
DNTPPA: Dihydroneopterin triphosphate pyrophosphatase | 2-Amino-4-hydroxy-6-(erythro-1,2,3-trihydroxypropyl)dihydropteridine triphosphate + H2O → Dihydroneopterin monophosphate + H+ + Diphosphate | cytosol | 3.6.1.67 | WP_046179545.1 or WP_046180149.1 or WP_046180480.1 | -
DNMPPA: Dihydroneopterin monophosphate dephosphorylase | Dihydroneopterin monophosphate + H2O → Dihydroneopterin + Phosphate | cytosol | 3.6.1.- | WP_046179545.1 or WP_046180480.1 | -
GTPCII2: GTP cyclohydrolase II (25drapp) | GTP + 3 H2O → 2,5-Diamino-6-(ribosylamino)-4-(3H)-pyrimidinone 5'-phosphate + Formate + 2 H+ + Diphosphate | cytosol | 3.5.4.25 | WP_046180917.1 | -
DHPPDA2: Diaminohydroxyphosphoribosylaminopryrimidine deaminase (25drapp) | 2,5-Diamino-6-(ribosylamino)-4-(3H)-pyrimidinone 5'-phosphate + H+ + H2O → 5-Amino-6-(5'-phosphoribosylamino)uracil + Ammonium | cytosol | 3.5.4.26 | - | -
APRAUR: 5-amino-6-(5-phosphoribosylamino)uracil reductase | 5-Amino-6-(5'-phosphoribosylamino)uracil + H+ + Nicotinamide adenine dinucleotide phosphate - reduced → 5-Amino-6-(5'-phosphoribitylamino)uracil + Nicotinamide adenine dinucleotide phosphate | cytosol | 1.1.1.193 | WP_046180919.1 | -
PMDPHT: Pyrimidine phosphatase | 5-Amino-6-(5'-phosphoribitylamino)uracil + H2O → 4-(1-D-Ribitylamino)-5-aminouracil + Phosphate | cytosol | 3.1.3.- | - | -
GTPDPK: GTP diphosphokinase | ATP + GTP → AMP + Guanosine 3'-diphosphate 5'-triphosphate + H+ | cytosol | 2.7.6.5 | WP_046178707.1 or WP_046179950.1 | -
GDPTPDP: Guanosine 3'-diphosphate 5'-triphosphate 3'-diphosphatase | Guanosine 3'-diphosphate 5'-triphosphate + H2O → GTP + Diphosphate | cytosol | 3.1.7.2 | - | -
HETZK: Hydroxyethylthiazole kinase | 4-Methyl-5-(2-hydroxyethyl)-thiazole + ATP → 4-Methyl-5-(2-phosphoethyl)-thiazole + ADP + H+ | cytosol | 2.7.1.50 | WP_046179748.1 | -
HMPK1: Hydroxymethylpyrimidine kinase (ATP) | 4-Amino-5-hydroxymethyl-2-methylpyrimidine + ATP → 4-Amino-2-methyl-5-phosphomethylpyrimidine + ADP + H+ | cytosol | 2.7.1.49 | WP_046179085.1 or WP_046179747.1 | -
ICHORS: Isochorismate synthase | Chorismate ⇌ Isochorismate | cytosol | 5.4.4.2 | WP_046178924.1 | -
MOHMT: 3-methyl-2-oxobutanoate hydroxymethyltransferase | 3-Methyl-2-oxobutanoate + H2O + 5,10-Methylenetetrahydrofolate → 2-Dehydropantoate + 5,6,7,8-Tetrahydrofolate | cytosol | 2.1.2.11 | WP_046180522.1 | -
DPR: 2-dehydropantoate 2-reductase | 2-Dehydropantoate + H+ + Nicotinamide adenine dinucleotide phosphate - reduced → Nicotinamide adenine dinucleotide phosphate + (R)-Pantoate | cytosol | 1.1.1.169 | WP_046179659.1 | -
NADDP: NAD diphosphatase | H2O + Nicotinamide adenine dinucleotide → AMP + 2 H+ + NMN | cytosol | 3.6.1.9 | WP_046180204.1 | -
NMNAT: Nicotinamide-nucleotide adenylyltransferase | ATP + H+ + NMN → Nicotinamide adenine dinucleotide + Diphosphate | cytosol | 2.7.7.18 | WP_046178736.1 | -
NADK: NAD kinase | ATP + Nicotinamide adenine dinucleotide → ADP + H+ + Nicotinamide adenine dinucleotide phosphate | cytosol | 2.7.1.23 | WP_046179868.1 | -
NADS1: NAD synthase (nh3) | ATP + Deamino-NAD+ + Ammonium → AMP + H+ + Nicotinamide adenine dinucleotide + Diphosphate | cytosol | 6.3.1.5 | WP_046180180.1 | -
NNAM: Nicotinamidase | H2O + Nicotinamide → Nicotinate + Ammonium | cytosol | 3.5.1.19 | WP_046181135.1 or WP_046181173.1 | -
PPCDC: Phosphopantothenoylcysteine decarboxylase | N-((R)-4-Phosphopantothenoyl)-L-cysteine + H+ → CO2 + Pantetheine 4'-phosphate | cytosol | 4.1.1.36 | WP_046181068.1 | -
PTPATi: Pantetheine-phosphate adenylyltransferase | ATP + H+ + Pantetheine 4'-phosphate → Dephospho-CoA + Diphosphate | cytosol | 2.7.7.3 | WP_046179665.1 | -
DPCOAK: Dephospho-CoA kinase | ATP + Dephospho-CoA → ADP + Coenzyme A + H+ | cytosol | 2.7.1.24 | WP_046178589.1 | -
SUCBZS: O-succinylbenzoate-CoA synthase | 2-Succinyl-6-hydroxy-2,4-cyclohexadiene-1-carboxylate → H2O + O-Succinylbenzoate | cytosol | 4.2.1.113 | WP_046178512.1 | -
SUCBZL: O-succinylbenzoate-CoA ligase | ATP + Coenzyme A + O-Succinylbenzoate → AMP + Diphosphate + O-Succinylbenzoyl-CoA | cytosol | 6.2.1.26 | WP_046178511.1 | -
NPHS: Naphthoate synthase | O-Succinylbenzoyl-CoA → Coenzyme A + 1,4-Dihydroxy-2-naphthoate | cytosol | 4.1.3.36 | WP_046178510.1 | -
HYPOE: Hypothetical enyme | H2O + Pyridoxamine 5'-phosphate → Phosphate + Pyridoxamine | cytosol | 3.1.3.74 | WP_046178455.1 | -
PYDAMK: Pyridoxamine kinase | ATP + Pyridoxamine → ADP + H+ + Pyridoxamine 5'-phosphate | cytosol | 2.7.1.35 | - | -
PDXPP: Pyridoxine 5-phosphate phosphatase | H2O + Pyridoxine 5'-phosphate → Phosphate + Pyridoxine | cytosol | 3.1.3.74 | WP_046178455.1 or WP_046179889.1 | -
PYDXNK: Pyridoxine kinase | ATP + Pyridoxine → ADP + H+ + Pyridoxine 5'-phosphate | cytosol | 2.7.1.35 | - | -
PYDXK: Pyridoxal kinase | ATP + Pyridoxal → ADP + H+ + Pyridoxal 5'-phosphate | cytosol | 2.7.1.35 | - | -
PYDXPP: Pyridoxal 5-phosphate phosphatase | H2O + Pyridoxal 5'-phosphate → Phosphate + Pyridoxal | cytosol | 3.1.3.74 | WP_046178455.1 or WP_046179889.1 or WP_046180153.1 | -